L-arginine degradation via AST pathway in Marinobacter litoralis

Class: Amino-acid degradation. Proteins placed by automatic annotation (unreviewed entries).

Sub-pathway: L-glutamate and succinate from L-arginine
Step 2 of 5: N-succinylarginine dihydrolase (EC 3.5.3.23). Genes: astB (DOQ08_01729, A0A3M2RGN9)
  N(2)-succinyl-L-arginine + 2 H2O + 2 H(+) = N(2)-succinyl-L-ornithine + 2 NH4(+) + CO2 [RHEA:19533]
Step 4 of 5: succinylglutamate-semialdehyde dehydrogenase (EC 1.2.1.71). Genes: astD (DOQ08_01156, A0A3M2REU4)
  N-succinyl-L-glutamate 5-semialdehyde + NAD(+) + H2O = N-succinyl-L-glutamate + NADH + 2 H(+) [RHEA:10812]
Step 5 of 5: succinylglutamate desuccinylase (EC 3.5.1.96). Genes: astE (DOQ08_01725, A0A3M2RGS4)
  N-succinyl-L-glutamate + H2O = L-glutamate + succinate [RHEA:15169]
